MapMan bin: Protein biosynthesis > ribosome biogenesis > rRNA biosynthesis > rRNA processing factor (IRP1)
Species: Elaeis guineensis
Database: MapMan bin assignment (PLAZA 5.0)
Identifier: 17.1.1.4
Parent bin: Protein biosynthesis > ribosome biogenesis > rRNA biosynthesis

Genes assigned to this bin (4):
p5.00_sc00005_p0092, p5.00_sc00020_p0005, p5.00_sc00091_p0017, p5.00_sc00125_p0001
